Fatty acid biosynthesis in Rickettsia rickettsii str. 'Sheila Smith'

Class: Lipid metabolism. Proteins placed by automatic annotation (unreviewed entries).

Member: enoyl-[acyl-carrier-protein] reductase (NADH) (EC 1.3.1.9). Genes: A1G_02800 (A0A0H3AX56)
  a 2,3-saturated acyl-[ACP] + NAD(+) = a (2E)-enoyl-[ACP] + NADH + H(+) [RHEA:10240]
Member: 3-oxoacyl-[acyl-carrier-protein] reductase (EC 1.1.1.100). Genes: fabG (A1G_06495, A0A0H3AXN6)
  a (3R)-hydroxyacyl-[ACP] + NADP(+) = a 3-oxoacyl-[ACP] + NADPH + H(+) [RHEA:17397]
Member: beta-ketoacyl-[acyl-carrier-protein] synthase I (EC 2.3.1.41); beta-ketoacyl-[acyl-carrier-protein] synthase II (EC 2.3.1.179). Genes: A1G_06510 (A0A0H3AY56)
  a fatty acyl-[ACP] + malonyl-[ACP] + H(+) = a 3-oxoacyl-[ACP] + holo-[ACP] + CO2 [RHEA:22836]
  (9Z)-hexadecenoyl-[ACP] + malonyl-[ACP] + H(+) = 3-oxo-(11Z)-octadecenoyl-[ACP] + holo-[ACP] + CO2 [RHEA:55040]
Other members. Genes: acpP (A1G_06505, A0A0H3AZD2)
